Pentose phosphate pathway in Fulvimarina pelagi HTCC2506

Class: Carbohydrate degradation. Proteins placed by automatic annotation (unreviewed entries).

Sub-pathway: D-ribose 5-phosphate from D-ribulose 5-phosphate (non-oxidative stage)
Step 1 of 1: ribose-5-phosphate isomerase (EC 5.3.1.6). Genes: rpiA (FP2506_03544, Q0G024)
  aldehydo-D-ribose 5-phosphate = D-ribulose 5-phosphate [RHEA:14657]

Sub-pathway: D-glyceraldehyde 3-phosphate and beta-D-fructose 6-phosphate from D-ribose 5-phosphate and D-xylulose 5-phosphate (non-oxidative stage)
Step 2 of 3: transaldolase (EC 2.2.1.2). Genes: FP2506_12589 (Q0G1H8)
  D-sedoheptulose 7-phosphate + D-glyceraldehyde 3-phosphate = D-erythrose 4-phosphate + beta-D-fructose 6-phosphate [RHEA:17053]

Sub-pathway: D-ribulose 5-phosphate from D-glucose 6-phosphate (oxidative stage)
Step 1 of 3: glucose-6-phosphate dehydrogenase (NADP(+)) (EC 1.1.1.49); glucose-6-phosphate dehydrogenase [NAD(P)(+)] (EC 1.1.1.363). Genes: zwf (FP2506_01335, Q0G230)
  D-glucose 6-phosphate + NADP(+) = 6-phospho-D-glucono-1,5-lactone + NADPH + H(+) [RHEA:15841]
Step 2 of 3: 6-phosphogluconolactonase (EC 3.1.1.31). Genes: pgl (FP2506_01330, Q0G231)
  6-phospho-D-glucono-1,5-lactone + H2O = 6-phospho-D-gluconate + H(+) [RHEA:12556]
